Coenzyme A biosynthesis in Caproicibacter fermentans

Class: Cofactor biosynthesis. Proteins placed by automatic annotation (unreviewed entries).

Sub-pathway: CoA from (R)-pantothenate
Step 1 of 5: pantothenate kinase (EC 2.7.1.33). Genes: coaX (CAFE_10810, A0A6N8HYH3)
  (R)-pantothenate + ATP = (R)-4'-phosphopantothenate + ADP + H(+) [RHEA:16373]
Step 4 of 5: pantetheine-phosphate adenylyltransferase (EC 2.7.7.3). Genes: coaD (CAFE_12840, A0A6N8HY14)
  (R)-4'-phosphopantetheine + ATP + H(+) = 3'-dephospho-CoA + diphosphate [RHEA:19801]
Step 5 of 5: dephospho-CoA kinase (EC 2.7.1.24). Genes: coaE (CAFE_00870, A0A6N8HUG1)
  3'-dephospho-CoA + ATP = ADP + CoA + H(+) [RHEA:18245]
